Organism: Mus musculus (translated from human by orthology)

Regulation collected from pathway and interaction resources:
1. Ar (Androgen receptor) regulates transcription of [this gene product] [HTRIdb; PMID 20610535]

Target: Trbv13-1
Identifier: A0A0B4J1P8